Pathway: Pyrimidine metabolism - Desulfurivibrio alkaliphilus
KEGG pathway dak00240
Organism: Desulfurivibrio alkaliphilus (Prokaryotes > Bacteria > Thermodesulfobacteriota > Desulfurivibrio)
Genes are placed on KEGG's reference pathway by orthology. The organism may not use every step.
Class: Metabolism > Nucleotide metabolism

## De novo pyrimidine biosynthesis, glutamine (+ PRPP) => UMP (module M00051, partly present)
Step 1: L-Glutamine => Carbamoyl phosphate. 2 ATP + L-Glutamine + HCO3- + H2O <=> 2 ADP + Orthophosphate + L-Glutamate + Carbamoyl phosphate (R00575, EC 6.3.5.5). Catalysed by carbamoyl-phosphate synthase large subunit: DaAHT2_0901; carbamoyl-phosphate synthase small subunit: DaAHT2_0900.
Step 2: Carbamoyl phosphate => N-Carbamoyl-L-aspartate. Carbamoyl phosphate + L-Aspartate <=> Orthophosphate + N-Carbamoyl-L-aspartate (R01397, EC 2.1.3.2). Catalysed by aspartate carbamoyltransferase catalytic subunit: DaAHT2_2315.
Step 3: N-Carbamoyl-L-aspartate <=> (S)-Dihydroorotate. (S)-Dihydroorotate + H2O <=> N-Carbamoyl-L-aspartate (R01993, EC 3.5.2.3). Catalysed by dihydroorotase: DaAHT2_2316.
Step 4: (S)-Dihydroorotate <=> Orotate. (S)-Dihydroorotate + NAD+ <=> Orotate + H+ + NADH (R01869, EC 1.3.1.14). Catalysed by dihydroorotate dehydrogenase electron transfer subunit: DaAHT2_2006; dihydroorotate dehydrogenase (NAD+) catalytic subunit: DaAHT2_2005.
Step 5: Orotate + 5-Phospho-alpha-D-ribose 1-diphosphate <=> Orotidine 5'-phosphate. Orotidine 5'-phosphate + Diphosphate <=> Orotate + 5-Phospho-alpha-D-ribose 1-diphosphate (R01870, EC 2.4.2.10). Catalysed by orotate phosphoribosyltransferase: DaAHT2_0512.
Step 6: Orotidine 5'-phosphate => UMP. Orotidine 5'-phosphate <=> UMP + CO2 (R00965, EC 4.1.1.23). Catalysed by orotidine-5'-phosphate decarboxylase: DaAHT2_2202.

## Pyrimidine ribonucleotide biosynthesis, UMP => UDP/UTP,CDP/CTP (module M00052, partly present)
Step 1: UMP <=> UDP. ATP + UMP <=> ADP + UDP (R00158, EC 2.7.4.22). Catalysed by uridylate kinase: DaAHT2_0969.
Step 2: UDP <=> UTP. Reaction R00156. No gene is listed for this step.
Step 3: UTP => CTP. ATP + UTP + Ammonia <=> ADP + Orthophosphate + CTP (R00571, EC 6.3.4.2). Catalysed by CTP synthase: DaAHT2_1327. Alternatively: ATP + UTP + L-Glutamine + H2O <=> ADP + Orthophosphate + CTP + L-Glutamate (R00573, EC 6.3.4.2). Catalysed by CTP synthase: DaAHT2_1327.
Step 4: CTP <=> CDP. Reaction R00570. No gene is listed for this step.

## Further reactions
- UDP => dUDP. dUDP + Thioredoxin disulfide + H2O <=> Thioredoxin + UDP (R02018, EC 1.17.4.1). Catalysed by ribonucleoside-diphosphate reductase alpha chain: DaAHT2_0319.
- dUMP => dTMP. 5,10-Methylenetetrahydrofolate + dUMP + NADPH + H+ <=> Tetrahydrofolate + dTMP + NADP+ (R06613, EC 2.1.1.148). Catalysed by thymidylate synthase (FAD): DaAHT2_0838.
- dTMP => dTDP. ATP + dTMP <=> ADP + dTDP (R02094, EC 2.7.4.9). Catalysed by dTMP kinase: DaAHT2_1164.
- Uracil => UMP. UMP + Diphosphate <=> Uracil + 5-Phospho-alpha-D-ribose 1-diphosphate (R00966, EC 2.4.2.9). Catalysed by pyrimidine operon attenuation protein / uracil phosphoribosyltransferase: DaAHT2_0502.
- UMP => Uridine. UMP + H2O <=> Uridine + Orthophosphate (R00963, EC 3.1.3.5). Catalysed by 5'/3'-nucleotidase: DaAHT2_2449.
- dUMP => dUDP. ATP + dUMP <=> ADP + dUDP (R02098, EC 2.7.4.9). Catalysed by dTMP kinase: DaAHT2_1164.
- dUMP => Deoxyuridine. dUMP + H2O <=> Deoxyuridine + Orthophosphate (R02102, EC 3.1.3.5). Catalysed by 5'/3'-nucleotidase: DaAHT2_2449.
- dTMP => Thymidine. dTMP + H2O <=> Thymidine + Orthophosphate (R01569, EC 3.1.3.5). Catalysed by 5'/3'-nucleotidase: DaAHT2_2449.
- dTTP => dTMP. dTTP + H2O <=> dTMP + Diphosphate (R11323, EC 3.6.1.9, 3.6.1.-). Catalysed by nucleoside triphosphate diphosphatase: DaAHT2_1146; nucleoside triphosphate pyrophosphatase: DaAHT2_1712.
- UTP => UMP. UTP + H2O <=> UMP + Diphosphate (R00662, EC 3.6.1.9, 3.6.1.-). Catalysed by nucleoside triphosphate diphosphatase: DaAHT2_1146; nucleoside triphosphate pyrophosphatase: DaAHT2_1712.
- UTP => dUTP. UTP + Formate <=> dUTP + CO2 + H2O (R11635, EC 1.1.98.6). Catalysed by ribonucleoside-triphosphate reductase (formate): DaAHT2_1561.
- CTP => CMP. CTP + H2O <=> CMP + Diphosphate (R00515, EC 3.6.1.9, 3.6.1.-). Catalysed by nucleoside triphosphate diphosphatase: DaAHT2_1146; nucleoside triphosphate pyrophosphatase: DaAHT2_1712.
- CMP => Cytidine. CMP + H2O <=> Cytidine + Orthophosphate (R00511, EC 3.1.3.5). Catalysed by 5'/3'-nucleotidase: DaAHT2_2449.
- CMP <=> CDP. ATP + CMP <=> ADP + CDP (R00512, EC 2.7.4.25). Catalysed by CMP/dCMP kinase: DaAHT2_2673.
- CDP => dCDP. dCDP + Thioredoxin disulfide + H2O <=> Thioredoxin + CDP (R02024, EC 1.17.4.1). Catalysed by ribonucleoside-diphosphate reductase alpha chain: DaAHT2_0319.
- dCMP => dUMP. dCMP + H2O <=> dUMP + Ammonia (R01663, EC 3.5.4.12). Catalysed by dCMP deaminase: DaAHT2_1281.
- dCMP => Deoxycytidine. dCMP + H2O <=> Deoxycytidine + Orthophosphate (R01664, EC 3.1.3.5). Catalysed by 5'/3'-nucleotidase: DaAHT2_2449.
- dCMP <=> dCDP. ATP + dCMP <=> ADP + dCDP (R01665, EC 2.7.4.25). Catalysed by CMP/dCMP kinase: DaAHT2_2673.
- CTP => dCTP. CTP + Formate <=> dCTP + CO2 + H2O (R11636, EC 1.1.98.6). Catalysed by ribonucleoside-triphosphate reductase (formate): DaAHT2_1561.
- 3'-UMP => Uridine. 3'-UMP + H2O <=> Uridine + Orthophosphate (R01877, EC 3.1.3.6). Catalysed by 5'/3'-nucleotidase: DaAHT2_2449.
- 3'-CMP => Cytidine. 3'-CMP + H2O <=> Cytidine + Orthophosphate (R02370, EC 3.1.3.6). Catalysed by 5'/3'-nucleotidase: DaAHT2_2449.
